EMBL GEMs Streptomyces venezuelae ATCC 15439: Nitrogen metabolism
Organism: Streptomyces venezuelae ATCC 15439
13 reactions and 12 genes.
The model file names no subsystems; reactions are grouped by the subsystem or pathway that their identifiers have in BiGG, VMH, KEGG or MetaCyc, so a group may be only a fragment of its pathway.

1. Agmatine deaminase, EC 3.5.3.12
   Agmatine + H2O => H+ + Ammonium + N-Carbamoylputrescine  (cytosol)
   Genes: WP_055639714.1

2. N-carbamoylputrescine amidohydrolase
   2 H+ + 2 H2O + N-Carbamoylputrescine => Bicarbonate + Ammonium + Putrescine  (cytosol)
   Genes: WP_055640608.1

3. Cyanate aminohydrolase, EC 4.2.1.104
   Cyanate + 3 H+ + Bicarbonate => 2 CO2 + Ammonium  (cytosol)
   Genes: WP_055640747.1

4. Allantoinase, EC 3.5.2.5
   Allantoin + H2O => Allantoate + H+  (cytosol)
   Genes: WP_055640645.1 or WP_055642918.1

5. GLYCL 2, EC 2.1.2.10
   CO2 + 5,10-Methylenetetrahydrofolate + NADH + Ammonium => Glycine + NAD+ + 5,6,7,8-Tetrahydrofolate  (cytosol)
   Genes: WP_055641224.1

6. Carboxylic acid dissociation
   CO2 + H2O <=> Carbonic acid  (cytosol)
   Genes: WP_055640721.1

7. Nitric oxide dioxygenase, EC 1.14.12.17
   NADH + 2 Nitric oxide + 2 O2 => H+ + NAD+ + 2 Nitrate  (cytosol)
   Genes: WP_055639646.1

8. Ferredoxin-nitrate reductase, EC 1.7.7.2
   2 H+ + Nitrate + 2 Reduced ferredoxin => H2O + Nitrite + 2 Oxidized ferredoxin  (cytosol)
   Genes: WP_099054483.1

9. Nitrite reductase (NADH)
   4 H+ + 3 NADH + Nitrite => H2O + 3 NAD+ + Ammonium hydroxide  (cytosol)
   Genes: WP_055640797.1 and WP_055643578.1 and WP_099054280.1

10. Nitrite reductase (NADPH), EC 1.7.1.4
   4 H+ + 3 NADPH + Nitrite => H2O + 3 NADP+ + Ammonium hydroxide  (cytosol)
   Genes: WP_055640797.1 and WP_055643578.1 and WP_099054280.1

11. Nitric oxide dioxygenase, EC 1.14.12.17
   NADPH + 2 Nitric oxide + 2 O2 => H+ + NADP+ + 2 Nitrate  (cytosol)
   Genes: WP_055639646.1

12. Nitrite Reductase (Ubiquinole-8, periplasm)
   3 Ubiquinol-8 [cytosol] + 2 H+ [periplasm] + Nitrite [periplasm] => 3 Ubiquinone-8 [cytosol] + 2 H2O [periplasm] + Ammonium [periplasm]

13. Ureidoglycolate hydrolase, EC 3.5.3.19
   2 H+ + H2O + (-)-Ureidoglycolate => CO2 + Glyoxylate + 2 Ammonium  (cytosol)